Sulfur relay system - Helicobacter hepaticus
KEGG pathway hhe04122
Organism: Helicobacter hepaticus (Prokaryotes > Bacteria > Campylobacterota > Helicobacter)
Genes are placed on KEGG's reference pathway by orthology. The organism may not use every step.
Class: Genetic Information Processing > Folding, sorting and degradation

Ubiquitin and ubiquitin-like proteins (Ubls) are signalling messengers that control many cellular functions, such as cell proliferation, apoptosis, and DNA repair. It is suggested that Ub-protein modification evolved from prokaryotic sulfurtransfer systems. Molybdenum cofactor (Moco) and thiamin are sulfur-containing cofactors whose biosynthesis includes a key sulfur transfer step that uses unique sulfur carrier proteins, MoaD and ThiS. Ubiquitin, MoaD, and ThiS are all structurally related proteins whose C-termini are activated through adenylation by homologous E1-like enzymes. s2T biosynthesis may share similar chemistry with Moco and thiamin synthesis. In Saccharomyces cerevisiae, Urm1 and Uba4 function as part of a ubl protein conjugation system, though they have sequence homology to bacterial sulfur-transfer enzymes and the ability to function in sulfur transfer.

Interactions and regulation (reference wiring, genes placed by orthology)
- moaD activates moaE.

Genes
- trmU (HH_0956): tRNA (5-methylaminomethyl-2-thiouridylate)-methyltransferase [K00566; EC 2.8.1.13]
- HH_1198: conserved hypothetical protein [K00566; EC 2.8.1.13]
- HH_0690: sulfur carrier protein [K03154]
- moaE (HH_0047): molybdopterin converting factor [K03635; EC 2.8.1.12]
- moaD (HH_0046): sulfur-carrier protein [K03636]
- moaC (HH_0052): Molybdenum cofactor biosynthesis enzyme MoaC [K03637; EC 4.6.1.17]
- moaA (HH_1020): molybdenum cofactor biosynthesis protein A [K03639; EC 4.1.99.22]
- mog (HH_0049): molybdopterin biosynthesis enzyme MoaB [K03831; EC 2.7.7.75]
- nifS (HH_0564): cysteine desulfurase [K04487; EC 2.8.1.7]
